FMN biosynthesis in Pelagivirga sediminicola

Class: Cofactor biosynthesis. Proteins placed by automatic annotation (unreviewed entries).

Sub-pathway: FMN from riboflavin (ATP route)
Step 1 of 1: riboflavin kinase (EC 2.7.1.26); FAD synthase (EC 2.7.7.2). Genes: DC366_12405 (A0A2T7G645)
  riboflavin + ATP = FMN + ADP + H(+) [RHEA:14357]
  FMN + ATP + H(+) = FAD + diphosphate [RHEA:17237]
